A KEGG organism pathway
Organism: Dickeya dadantii 3937 (Prokaryotes > Bacteria > Enterobacteria > Dickeya)
The steps and any description are KEGG's general ones. This genome's genes are matched to them by orthology.

Reaction sequence 1 (genes listed for only part of it):
1) Sulfur-carrier protein => Adenylyl-[sulfur-carrier protein]. Sulfur-carrier protein + ATP <=> Adenylyl-[sulfur-carrier protein] + Diphosphate (R07459, EC 2.7.7.73). Catalysed by sulfur carrier protein ThiS adenylyltransferase: thiF (Dda3937_00233).
2) Adenylyl-[sulfur-carrier protein] => Thiocarboxy-[sulfur-carrier protein]. [Enzyme]-S-sulfanylcysteine + Adenylyl-[sulfur-carrier protein] + Reduced acceptor <=> AMP + Thiocarboxy-[sulfur-carrier protein] + [Enzyme]-cysteine + Acceptor (R07461, EC 2.8.1.4). Catalysed by tRNA uracil 4-sulfurtransferase: thiI (Dda3937_01963).
3) New starting compound: L-Tyrosine => Iminoglycine. L-Tyrosine + S-Adenosyl-L-methionine + Reduced acceptor <=> Iminoglycine + 4-Cresol + 5'-Deoxyadenosine + L-Methionine + Acceptor (R10246, EC 4.1.99.19). Catalysed by 2-iminoacetate synthase: thiH (Dda3937_00230).
4) 1-Deoxy-D-xylulose 5-phosphate + Iminoglycine + Thiocarboxy-[sulfur-carrier protein] => 2-[(2R,5Z)-2-Carboxy-4-methylthiazol-5(2H)-ylidene]ethyl phosphate. 1-Deoxy-D-xylulose 5-phosphate + Iminoglycine + Thiocarboxy-[sulfur-carrier protein] <=> 2-[(2R,5Z)-2-Carboxy-4-methylthiazol-5(2H)-ylidene]ethyl phosphate + Sulfur-carrier protein + 2 H2O (R10247, EC 2.8.1.10). Catalysed by thiazole synthase: thiG (Dda3937_00231).
5) 2-[(2R,5Z)-2-Carboxy-4-methylthiazol-5(2H)-ylidene]ethyl phosphate => 2-(2-Carboxy-4-methylthiazol-5-yl)ethyl phosphate. Reaction R09977. No gene is listed for this step.
6) New starting compound: Aminoimidazole ribotide => 4-Amino-2-methyl-5-(phosphooxymethyl)pyrimidine. Aminoimidazole ribotide + S-Adenosyl-L-methionine <=> 4-Amino-2-methyl-5-(phosphooxymethyl)pyrimidine + 5'-Deoxyadenosine + L-Methionine + Formate + CO (R03472, EC 4.1.99.17). Catalysed by phosphomethylpyrimidine synthase: thiC (Dda3937_00235).
7) 4-Amino-2-methyl-5-(phosphooxymethyl)pyrimidine => 4-Amino-5-hydroxymethyl-2-methylpyrimidine diphosphate. ATP + 4-Amino-2-methyl-5-(phosphooxymethyl)pyrimidine <=> ADP + 4-Amino-5-hydroxymethyl-2-methylpyrimidine diphosphate (R04509, EC 2.7.4.7). Catalysed by hydroxymethylpyrimidine/phosphomethylpyrimidine kinase: thiD (Dda3937_02807).
8) 4-Amino-5-hydroxymethyl-2-methylpyrimidine diphosphate + 2-(2-Carboxy-4-methylthiazol-5-yl)ethyl phosphate => Thiamin monophosphate. 4-Amino-5-hydroxymethyl-2-methylpyrimidine diphosphate + 2-(2-Carboxy-4-methylthiazol-5-yl)ethyl phosphate <=> Thiamin monophosphate + Diphosphate + CO2 (R10712, EC 2.5.1.3). Catalysed by thiamine-phosphate pyrophosphorylase: thiE (Dda3937_00234).
9) Thiamin monophosphate => Thiamin diphosphate. ATP + Thiamin monophosphate <=> ADP + Thiamin diphosphate (R00617, EC 2.7.4.16). Catalysed by thiamine-monophosphate kinase: thiL (Dda3937_01958).

Reaction sequence 2:
1) 5-(2-Hydroxyethyl)-4-methylthiazole => 4-Methyl-5-(2-phosphooxyethyl)thiazole. ATP + 5-(2-Hydroxyethyl)-4-methylthiazole <=> ADP + 4-Methyl-5-(2-phosphooxyethyl)thiazole (R04448, EC 2.7.1.50). Catalysed by hydroxyethylthiazole kinase: thiM (Dda3937_02806).
2) New starting compound: 4-Amino-5-hydroxymethyl-2-methylpyrimidine => 4-Amino-2-methyl-5-(phosphooxymethyl)pyrimidine. ATP + 4-Amino-5-hydroxymethyl-2-methylpyrimidine <=> ADP + 4-Amino-2-methyl-5-(phosphooxymethyl)pyrimidine (R03471, EC 2.7.1.49). Catalysed by hydroxymethylpyrimidine/phosphomethylpyrimidine kinase: thiD.
3) 4-Amino-2-methyl-5-(phosphooxymethyl)pyrimidine => 4-Amino-5-hydroxymethyl-2-methylpyrimidine diphosphate. Reaction R04509 (thiD), as in step 7 of reaction sequence 1.
4) 4-Amino-5-hydroxymethyl-2-methylpyrimidine diphosphate + 4-Methyl-5-(2-phosphooxyethyl)thiazole => Thiamin monophosphate. 4-Amino-5-hydroxymethyl-2-methylpyrimidine diphosphate + 4-Methyl-5-(2-phosphooxyethyl)thiazole <=> Diphosphate + Thiamin monophosphate (R03223, EC 2.5.1.3). Catalysed by thiamine-phosphate pyrophosphorylase: thiE.

Further reactions:
  Thiamin monophosphate => Thiamine. Thiamin monophosphate + H2O <=> Thiamine + Orthophosphate (R02135, EC 3.1.3.1, 3.1.3.100). Catalysed by alkaline phosphatase: phoA (Dda3937_03870); ribosome biogenesis GTPase / thiamine phosphate phosphatase: rsgA (Dda3937_02151).
  Thiamin diphosphate => Thiamin monophosphate. Thiamin diphosphate + H2O <=> Thiamin monophosphate + Orthophosphate (R00615, EC 3.6.1.-). Catalysed by ribosome biogenesis GTPase / thiamine phosphate phosphatase: rsgA.
  Thiamin diphosphate => Thiamin triphosphate. Thiamin diphosphate + ADP <=> Thiamin triphosphate + AMP (R11319, EC 2.7.4.3). Catalysed by adenylate kinase: adk (Dda3937_03287).
  Thiamine => Thiamin monophosphate. ATP + Thiamine <=> ADP + Thiamin monophosphate (R02134, EC 2.7.1.89). Catalysed by thiamine kinase: thiK (Dda3937_02257).
  D-Glyceraldehyde 3-phosphate + Pyruvate => 1-Deoxy-D-xylulose 5-phosphate. Pyruvate + D-Glyceraldehyde 3-phosphate <=> 1-Deoxy-D-xylulose 5-phosphate + CO2 (R05636, EC 2.2.1.7). Catalysed by 1-deoxy-D-xylulose-5-phosphate synthase: dxs (Dda3937_01960).
  [Enzyme]-cysteine + L-Cysteine => [Enzyme]-S-sulfanylcysteine. [Enzyme]-cysteine + L-Cysteine <=> [Enzyme]-S-sulfanylcysteine + L-Alanine (R07460, EC 2.8.1.7). Catalysed by cysteine desulfurase: nifS (Dda3937_02172), iscS (Dda3937_04379).

This pathway is Thiamine metabolism - Dickeya dadantii 3937.
KEGG pathway ddd00730
Class: Metabolism > Metabolism of cofactors and vitamins

Modules complete in this genome:
  Thiamine biosynthesis, prokaryotes, AIR (+ DXP/tyrosine) => TMP/TPP (M00127)
  Thiamine salvage pathway, HMP/HET => TMP (M00899)
